MapMan bin: Protein degradation > 26S proteasome > 20S core protease
Species: Chondrus crispus
Database: MapMan bin assignment (Mercator4 X4, Ensembl Plants 39)
Identifier: 19.2.1
Parent bin: Protein degradation > 26S proteasome
Child terms with annotated genes: Protein degradation > 26S proteasome > 20S core protease > alpha-type subunits (7); Protein degradation > 26S proteasome > 20S core protease > beta-type subunits (6)

Protein degradation > 26S proteasome > 20S core protease > alpha-type subunits (7):
CHC_T00005235001, CHC_T00009346001, CHC_T00008941001, CHC_T00009373001, CHC_T00008987001, CHC_T00005699001, CHC_T00009004001

Protein degradation > 26S proteasome > 20S core protease > beta-type subunits (6):
CHC_T00005811001, CHC_T00008367001, CHC_T00008406001, CHC_T00009185001, CHC_T00009329001, CHC_T00009544001
